Organism: Salmonella enterica subsp. enterica serovar Typhi. Proteins placed by automatic annotation (unreviewed entries).

Sub-pathway: GDP-L-fucose from GDP-alpha-D-mannose
Step 2 of 2: GDP-L-fucose synthase (EC 1.1.1.271). Genes: fcl (t0765, A0A0H2VMN6)
  GDP-beta-L-fucose + NADP(+) = GDP-4-dehydro-alpha-D-rhamnose + NADPH + H(+) [RHEA:18885]

Pathway: GDP-L-fucose biosynthesis via de novo pathway (nucleotide-sugar biosynthesis) in Salmonella enterica subsp. enterica serovar Typhi.
